Chromatin organisation > post-translational histone modification
Glycine max, MapMan bin assignment (MapMan store resource 533)

Identifier: 12.3
Parent bin: Chromatin organisation
Child terms with annotated genes: Chromatin organisation > post-translational histone modification > histone methylation (201); Chromatin organisation > post-translational histone modification > histone acetylation (113); Chromatin organisation > post-translational histone modification > histone phosphorylation (17); Chromatin organisation > post-translational histone modification > PRC1 bifunctional histone ubiquitination and methylation reader complex (67)

Chromatin organisation > post-translational histone modification > histone methylation (201):
FLD, glyma.01g064800, glyma.01g115400, glyma.01g155100, glyma.02g144300, glyma.03g011400, glyma.03g205200, glyma.04g151400, glyma.05g136500, glyma.06g109700, glyma.06g325600, glyma.07g090100, glyma.08g313500, glyma.09g006800, glyma.09g108800, glyma.10g296300, glyma.11g257000, glyma.13g166000, glyma.14g139100, glyma.14g159400, glyma.15g277400, glyma.17g010700, glyma.17g179600, glyma.19g216600, glyma.19g247400,
glyma.20g002300, glyma.20g168900, glyma.u022600, glyma.u045400, glyma.u045500, LOC100127416, LOC100127417, LOC100306287, LOC100775247, LOC100775271, LOC100775276, LOC100775813, LOC100776205, LOC100776590, LOC100776704, LOC100776895, LOC100778307, LOC100778335, LOC100779376, LOC100779479, LOC100779583, LOC100780157, LOC100780512, LOC100780698, LOC100780736,
LOC100780803, LOC100781014, LOC100781777, LOC100781830, LOC100781921, LOC100781999, LOC100782241, LOC100782461, LOC100783406, LOC100784581, LOC100785063, LOC100785120, LOC100785502, LOC100785519, LOC100785817, LOC100785989, LOC100786655, LOC100786748, LOC100786757, LOC100786871, LOC100787369, LOC100787798, LOC100788459, LOC100788602, LOC100789282,
LOC100789512, LOC100789518, LOC100790519, LOC100791431, LOC100791481, LOC100791651, LOC100791762, LOC100791807, LOC100791821, LOC100791869, LOC100791879, LOC100792166, LOC100792541, LOC100793144, LOC100793624, LOC100794027, LOC100794521, LOC100794721, LOC100795103, LOC100795288, LOC100795379, LOC100795451, LOC100795584, LOC100795951, LOC100796217,
LOC100796495, LOC100796539, LOC100796715, LOC100797346, LOC100797799, LOC100797860, LOC100798080, LOC100798154, LOC100798611, LOC100798824, LOC100798991, LOC100799234, LOC100799832, LOC100799861, LOC100800271, LOC100801270, LOC100801287, LOC100801772, LOC100801775, LOC100802129, LOC100802372, LOC100803255, LOC100803378, LOC100803651, LOC100803814,
LOC100804519, LOC100804657, LOC100804864, LOC100805605, LOC100805708, LOC100805723, LOC100806034, LOC100806419, LOC100806736, LOC100807112, LOC100807441, LOC100807771, LOC100807825, LOC100808183, LOC100808203, LOC100808530, LOC100808730, LOC100808761, LOC100808815, LOC100808923, LOC100808936, LOC100809262, LOC100809620, LOC100809650, LOC100809678,
LOC100809840, LOC100809901, LOC100810437, LOC100810444, LOC100810673, LOC100810972, LOC100811137, LOC100811337, LOC100811475, LOC100811828, LOC100811960, LOC100812049, LOC100812233, LOC100813035, LOC100813075, LOC100814462, LOC100814590, LOC100815409, LOC100815492, LOC100815591, LOC100815645, LOC100816128, LOC100816297, LOC100816390, LOC100816714,
LOC100816782, LOC100816796, LOC100817279, LOC100817435, LOC100818094, LOC100818581, LOC100818717, LOC100818828, LOC100819331, LOC100819479, LOC100819576, LOC100819845, LOC100820128, LOC102663205, LOC102663865, LOC102666378, LOC102667517, LOC102669790, LOC102669791, LOC106794176, LOC106794445, LOC106798111, LOC112997634, LOC778165, MYB55,
MYB85

Chromatin organisation > post-translational histone modification > histone acetylation (113):
HDA1 LOC100787131 LOC100798761 HDA11 glyma.09g222100 SRT1 HDA3 LOC100808220 LOC100811464 LOC100800422 LOC100795503 glyma.07g081500 SRT2 LOC100810588 LOC100787916 glyma.14g157100 LOC100811928 LOC106799801 glyma.13g071700 glyma.05g012900 LOC100787114 LOC100526922 LOC102665859 HDA14 HDT6
LOC100819116 SRT4 LOC100814315 LOC102669877 LOC100777259 LOC100799329 LOC100807181 LOC100790602 LOC100792094 LOC100306238 LOC102661068 LOC100787225 LOC100809195 glyma.01g059700 LOC100779840 glyma.06g178800 HDA13 LOC102664049 LOC100787706 LOC102669199 LOC100781798 LOC100795526 LOC100792917 LOC100783690 LOC100798948
LOC100813398 LOC100782878 LOC100800645 LOC100806535 LOC100808266 HD2A glyma.19g040500 HDA15 LOC102661961 glyma.03g087300 LOC100800511 LOC100790117 LOC112997676 glyma.19g040600 HDA17 LOC100799891 HDA6 LOC100810153 LOC100819549 LOC100795390 glyma.01g038300 LOC102659805 LOC100809596 LOC102662535 HDA12
LOC100819921 LOC100807168 LOC100784468 glyma.17g165700 LOC100809377 HDA2 LOC100810406 HDT4 LOC100779997 LOC100802350 LOC100790199 HDA16 glyma.06g231700 LOC100811365 LOC100775559 HDA7 HDT1 glyma.20g235000 LOC100499798 LOC100818926 HDT2 LOC100812405 LOC100782900 LOC100784573 HDA8
LOC100811280 HDA9 LOC100819424 LOC100809207 glyma.09g087600 LOC100306348 LOC100785066 LOC100794963 LOC100819168 HDA18 LOC100819389 LOC100819248 LOC100806246

Chromatin organisation > post-translational histone modification > histone phosphorylation (17):
glyma.01g145100, LOC100775451, LOC100775802, LOC100778855, LOC100779382, LOC100783819, LOC100790036, LOC100799630, LOC100800111, LOC100800125, LOC100800869, LOC100801967, LOC100803678, LOC100803733, LOC100807373, LOC100819969, LOC102663674

Chromatin organisation > post-translational histone modification > PRC1 bifunctional histone ubiquitination and methylation reader complex (67):
glyma.20g210200, LOC100170695, LHP1-1, LOC100801911, LOC100782543, LOC100815020, LOC100807252, LOC100806715, LOC100788091, LOC100777543, LOC100789085, LOC100813480, LOC100793731, LOC100801343, LOC100813285, LHP1-2, LOC100807755, LOC100817101, LOC100794118, glyma.02g177400, LOC100789147, LOC102666529, LOC100801738, LOC100789352, LOC102669309,
LOC100778833, LOC100526926, LOC102663277, LOC100787968, LOC100800806, LOC100170696, PHD4, glyma.18g146400, LOC100800993, LOC100777146, LOC100170700, LOC100799429, LOC100818807, LOC102666848, LOC100783999, LOC100776547, LOC100782114, LOC100819311, LOC100794662, LOC124174248, glyma.12g153100, LOC100500110, LOC100779170, glyma.04g054700, LOC100780935,
glyma.10g118200, LOC100778462, LOC100809300, LOC100170698, LOC100778353, LOC100815540, LOC100784077, LOC100819621, LOC100793126, PHD6, LOC100782478, LOC100794443, LOC100807826, LOC100810424, LOC100811989, glyma.17g225200, LOC100789848
